ubiquinol-10 biosynthesis (eukaryotic)

Organism: Zea mays Ki11
Source: MaizeGDB_E2P2_Ki11 E2P2 pathway table (computationally predicted pathway/genome database)

Identifier: PWY-5872
Synonyms: Q10 biosynthesis; ubiquinone-10 biosynthesis (eukaryotic)
Pathway class: Ubiquinol Biosynthesis
Evidence in the reference record: computational

Summary (from the reference record of this pathway):
Summary from MetaCyc: General Background Ubiquinone (also known as coenzyme Q) is an isoprenoid quinone that functions as an electron carrier in membranes. In eukaryotes ubiquinone is found mostly within the inner mitochondrial membrane, where it functions in respiratory electron transport, transferring two electrons from either complex I (NADH dehydrogenase) or complex II (succinate-ubiquinone reductase) to complex III (bc1 complex). The quinone nucleus of ubiquinone is derived directly from 4-hydroxybenzoate, while the isoprenoid subunits of the polyisoprenoid tail are synthesized via the methylerythritol phosphate pathway I, which feeds isoprene units into the Polyprenyl Biosynthesis pathways. The number of isoprenoid subunits in the ubiquinone side chain vary in different species. For example, Saccharomyces cerevisiae has 6 such subunits, Escherichia coli K12 has 8, rat and mouse have 9, and Homo sapiens has 10. The ubiquinones are often named according to the number of carbons in the side chain (e.g. ubi-30) or the number of isoprenoid subunits (e.g. Q-10). Following addition of the polyprenyl tail, the product (4-hydroxy-3-polyprenylbenzoate), is processed in three steps, namely decarboxylation, oxidation, and methylation. The prokaryotic and eukaryotic pathways differ in the order of these steps: in eukaryotes the compound is oxidized and methylated prior to decarboxylation; in prokaryotes the compound is first decarboxylated, followed by oxidation and methylation. The ubiquinone biosynthesis pathway has been elucidated primarily by the use of mutant strains that accumulate pathway intermediates; some of the enzymes in this pathway have not been biochemically characterized. About This Pathway ubiquinone-10 (Q-10) is the main quinone in many eukaryotic organisms, including humans. Lower eukaryotes that were reported to contain Q-10 include the mold Neurospora crassa [PMID 13673033], the fission yeast Schizosaccharomyces pombe [PMID 9133618, 14519123], many species of smut fungi from the genus Ustilago and related species, such as Graphiola phoenicis and Tilletia caries, and fungi belonging to the orders Onygenales and Eurotiales [PMID 10768477]. Higher eukaryotes that are known to synthesize Q-10 include green plants, such as Spinacia oleracea (spinach), Medicago sativa (alfalfa), Solanum tuberosum (potato) and Zea mays (corn) [PMID 13673033], insects, such as the Lepitopteran Sphinx ligustri, the hawk-moth Agrius cingulata and the Cleopteran Coccinella [PMID 13713121], amphibians (such as the bull frog Rana catesbeiana) [PMID 13673033], birds (such as the chicken Gallus gallus) [PMID 13673033], and mammals, including Bos taurus (cow), Ovis aries (sheep), Sus scrofa (pig) and humans [PMID 13673033]. For the biosynthesis of Q-10 in prokaryotes, see ubiquinol-10 biosynthesis (prokaryotic).

Reactions in order:
1. (2E,6E)-farnesyl diphosphate + 7 3-methylbut-3-en-1-yl diphosphate => all-trans-decaprenyl diphosphate + 7 diphosphate (EC 2.5.1.91; RXN-9106)
   no enzyme is linked to this step in the database
2. all-trans-decaprenyl diphosphate + 4-hydroxybenzoate => 3-decaprenyl-4-hydroxybenzoate + diphosphate (EC 2.5.1.39; RXN-9230)
   enzyme: 4-hydroxybenzoate polyprenyltransferase, encoded by Zm00030ab191760
3. 3-decaprenyl-4-hydroxybenzoate + dioxygen + NADPH + H+ => 3,4-dihydroxy-5-all-trans-decaprenylbenzoate + H2O + NADP+ (EC 1.14.13; RXN-9279)
   no enzyme is linked to this step in the database
4. S-adenosyl-L-methionine + 3,4-dihydroxy-5-all-trans-decaprenylbenzoate => H+ + 3-methoxy-4-hydroxy-5-all-trans-decaprenylbenzoate + S-adenosyl-L-homocysteine (EC 2.1.1.114; RXN-9282)
   enzyme: polyprenyldihydroxybenzoate methyltransferase, encoded by Zm00030ab350170, Zm00030ab350180, Zm00030ab350190, Zm00030ab350220, Zm00030ab350330, Zm00030ab379560
5. H+ + 3-methoxy-4-hydroxy-5-all-trans-decaprenylbenzoate => 6-(all-trans-decaprenyl)-2-methoxy-phenol + CO2 (EC 4.1.1; RXN-9285)
   no enzyme is linked to this step in the database
6. 6-(all-trans-decaprenyl)-2-methoxy-phenol + dioxygen + NADPH + H+ => all trans-decaprenyl-2-methoxy-6-1,4-benzoquinol + H2O + NADP+ (EC 1.14.13; RXN-9234)
   no enzyme is linked to this step in the database
7. S-adenosyl-L-methionine + all trans-decaprenyl-2-methoxy-6-1,4-benzoquinol => H+ + 6-methoxy-3-methyl-2-all-trans-decaprenyl-1,4-benzoquinol + S-adenosyl-L-homocysteine (EC 2.1.1.201; RXN-9235)
   enzyme: 2-methoxy-6-polyprenyl-1,4-benzoquinol methylase, encoded by Zm00030ab001830, Zm00030ab364650, Zm00030ab400830
8. 6-methoxy-3-methyl-2-all-trans-decaprenyl-1,4-benzoquinol + dioxygen + a reduced two electron carrier => 3-demethylubiquinol-10 + H2O + an oxidized electron carrier (EC 1.14.99.60; RXN-9236)
   no enzyme is linked to this step in the database
9. S-adenosyl-L-methionine + 3-demethylubiquinol-10 => H+ + ubiquinol-10 + S-adenosyl-L-homocysteine (EC 2.1.1.64; RXN-9237)
   enzyme: 3-demethylubiquinol 3-O-methyltransferase, encoded by Zm00030ab350170, Zm00030ab350180, Zm00030ab350190, Zm00030ab350220, Zm00030ab350330, Zm00030ab379560

Genes (10): Zm00030ab191760, Zm00030ab350170, Zm00030ab350180, Zm00030ab350190, Zm00030ab350220, Zm00030ab350330, Zm00030ab379560, Zm00030ab001830, Zm00030ab364650, Zm00030ab400830
